One subsystem of EMBL GEMs Rheinheimera salexigens KH87, a genome-scale metabolic model of Rheinheimera salexigens KH87: 9 reactions and 13 genes.
The model file names no subsystems; reactions are grouped by the subsystem or pathway that their identifiers have in BiGG, VMH, KEGG or MetaCyc, so a group may be only a fragment of its pathway.

- Fumarate + H2O <-> L-Malate in the cytosol. Fumarase (EC 4.2.1.2), encoded by WP_070048153.1 or WP_070049002.1.
- L-Malate + NAD+ <-> H+ + NADH + Oxaloacetate in the cytosol. Malate dehydrogenase (EC 1.1.1.37), encoded by WP_070048187.1.
- Acetyl-CoA + H2O + Oxaloacetate -> Citrate + CoA + H+ in the cytosol. Citrate synthase (EC 2.3.3.3), encoded by WP_070049103.1.
- Citrate <-> Isocitrate in the cytosol. Aconitase (EC 4.2.1.3), encoded by WP_070048498.1 or WP_070050005.1.
- Cis-Aconitate + H2O <-> Isocitrate in the cytosol. Aconitase (half-reaction B, Isocitrate hydro-lyase) (EC 4.2.1.3), encoded by WP_070048498.1 or WP_070050005.1.
- Isocitrate + NADP+ <-> 2-Oxoglutarate + CO2 + NADPH in the cytosol. Isocitrate dehydrogenase (NADP) (EC 1.1.1.42), encoded by WP_070049044.1.
- Citrate <-> Cis-Aconitate + H2O in the cytosol. Aconitase (half-reaction A, Citrate hydro-lyase) (EC 4.2.1.3), encoded by WP_070048498.1 or WP_070050005.1.
- FADH2 + Fumarate -> FAD + Succinate in the cytosol. Succinate dehydrogenase (EC 1.3.5.1), encoded by WP_070049105.1 and WP_070049106.1 and WP_070049107.1 and WP_074467414.1.
- ATP + CoA + Succinate <-> ADP + Phosphate + Succinyl-CoA in the cytosol. Succinyl-CoA synthetase (ADP-forming) (EC 6.2.1.5), encoded by WP_070049109.1 and WP_070049110.1.

Genes: WP_070048498.1, WP_070050005.1, WP_070049103.1, WP_070048153.1, WP_070049002.1, WP_070049044.1, WP_070048187.1, WP_070049105.1, WP_070049106.1, WP_070049107.1, WP_074467414.1, WP_070049109.1, WP_070049110.1

Subsystem: Citric Acid Cycle